MapMan bin: Coenzyme metabolism > chlorophyll metabolism > chlorophyll catabolism > PAO-phyllobilin pathway
Species: Oryza alta
Database: MapMan bin assignment (PLAZA 5.0)
Identifier: 7.13.2.5
Parent bin: Coenzyme metabolism > chlorophyll metabolism > chlorophyll catabolism
Child terms with annotated genes: Coenzyme metabolism > chlorophyll metabolism > chlorophyll catabolism > PAO-phyllobilin pathway > magnesium dechelatase (SGR) (4); Coenzyme metabolism > chlorophyll metabolism > chlorophyll catabolism > PAO-phyllobilin pathway > pheophytin pheophorbide hydrolase (PPH) (4); Coenzyme metabolism > chlorophyll metabolism > chlorophyll catabolism > PAO-phyllobilin pathway > pheophorbide a oxygenase (PAO) (2); Coenzyme metabolism > chlorophyll metabolism > chlorophyll catabolism > PAO-phyllobilin pathway > red chlorophyll catabolite reductase (RCCR) (4)

Coenzyme metabolism > chlorophyll metabolism > chlorophyll catabolism > PAO-phyllobilin pathway > magnesium dechelatase (SGR) (4):
GWHGAZTO032283, GWHGAZTO046251, GWHGAZTO052432, GWHGAZTO098823

Coenzyme metabolism > chlorophyll metabolism > chlorophyll catabolism > PAO-phyllobilin pathway > pheophytin pheophorbide hydrolase (PPH) (4):
GWHGAZTO021079, GWHGAZTO072706, GWHGAZTO087389, GWHGAZTO038763

Coenzyme metabolism > chlorophyll metabolism > chlorophyll catabolism > PAO-phyllobilin pathway > pheophorbide a oxygenase (PAO) (2):
GWHGAZTO000487, GWHGAZTO022119

Coenzyme metabolism > chlorophyll metabolism > chlorophyll catabolism > PAO-phyllobilin pathway > red chlorophyll catabolite reductase (RCCR) (4):
GWHGAZTO008284, GWHGAZTO008285, GWHGAZTO060656, GWHGAZTO060657
